LPS lipid A biosynthesis in Pseudooceanicola spongiae

Class: Bacterial outer membrane biogenesis. Proteins placed by automatic annotation (unreviewed entries).

Member: glucosamine-1-phosphate N-acetyltransferase (EC 2.3.1.157); UDP-N-acetylglucosamine diphosphorylase (EC 2.7.7.23). Genes: glmU (F3W81_07400, A0A7L9WLD6)
  alpha-D-glucosamine 1-phosphate + acetyl-CoA = N-acetyl-alpha-D-glucosamine 1-phosphate + CoA + H(+) [RHEA:13725]
  N-acetyl-alpha-D-glucosamine 1-phosphate + UTP + H(+) = UDP-N-acetyl-alpha-D-glucosamine + diphosphate [RHEA:13509]
